Pathway: Sphingolipid metabolism - Pyrus x bretschneideri (Chinese white pear)
KEGG pathway pxb00600
Organism: Pyrus x bretschneideri (Chinese white pear) (Eukaryotes > Plants > Eudicots > Rose family)
Genes are placed on KEGG's reference pathway by orthology. The organism may not use every step.
Class: Metabolism > Lipid metabolism

[Sphingosine biosynthesis (module M00099, complete in this genome)]
1. Palmitoyl-CoA => 3-Dehydrosphinganine. Palmitoyl-CoA + L-Serine <=> 3-Dehydrosphinganine + CoA + CO2 (R01281, EC 2.3.1.50). Catalysed by serine palmitoyltransferase: 103950516, 103966579.
2. 3-Dehydrosphinganine => Sphinganine. Sphinganine + NADP+ <=> 3-Dehydrosphinganine + NADPH + H+ (R02978, EC 1.1.1.102). Catalysed by 3-dehydrosphinganine reductase: 103930815.
3. Sphinganine => Dihydroceramide. Acyl-CoA + Sphinganine <=> CoA + Dihydroceramide (R06517, EC 2.3.1.291). Catalysed by ceramide synthase: 103942228.
4. Dihydroceramide => N-Acylsphingosine. Dihydroceramide + 2 Ferrocytochrome b5 + Oxygen + 2 H+ <=> N-Acylsphingosine + 2 Ferricytochrome b5 + 2 H2O (R06519, EC 1.14.19.17). Catalysed by sphingolipid 4-desaturase/C4-monooxygenase: 103929689.
5. N-Acylsphingosine => Sphingosine. N-Acylsphingosine + H2O <=> Fatty acid + Sphingosine (R01494, EC 3.5.1.23). Catalysed by neutral ceramidase: 103963243, 103949444.

[Sphingosine degradation (module M00100, complete in this genome)]
1. Sphingosine => Sphingosine 1-phosphate. Sphingosine + ATP <=> Sphingosine 1-phosphate + ADP (R01926, EC 2.7.1.91). Catalysed by sphingosine kinase: 103964944.
2. Sphingosine 1-phosphate => Ethanolamine phosphate. Sphingosine 1-phosphate <=> Ethanolamine phosphate + Hexadecenal (R06516, EC 4.1.2.27). Catalysed by sphinganine-1-phosphate aldolase: 103935108.

[Further reactions]
- Dihydroceramide => Sphinganine. Dihydroceramide + H2O <=> Fatty acid + Sphinganine (R06518, EC 3.5.1.23). Catalysed by dihydroceramidase: 103945700, 103948253; neutral ceramidase: 103963243, 103949444.
- Sphinganine => Sphinganine 1-phosphate. ATP + Sphinganine <=> ADP + Sphinganine 1-phosphate (R02976, EC 2.7.1.91). Catalysed by sphingosine kinase: 103964944.
- Sphinganine 1-phosphate => Ethanolamine phosphate. Sphinganine 1-phosphate <=> Ethanolamine phosphate + Hexadecanal (R02464, EC 4.1.2.27). Catalysed by sphinganine-1-phosphate aldolase: 103935108.
- Sphinganine => Phytosphingosine. Sphinganine + 2 Ferrocytochrome b5 + Oxygen + 2 H+ <=> Phytosphingosine + 2 Ferricytochrome b5 + H2O (R06525, EC 1.14.18.5). Catalysed by sphinganine C4-monooxygenase: 103950829, 103931957, 103936723, 103953953.
- Phytoceramide => Phytosphingosine. Phytoceramide + H2O <=> Fatty acid + Phytosphingosine (R06528, EC 3.5.1.23). Catalysed by neutral ceramidase: 103963243, 103949444.
- Dihydroceramide => Phytoceramide. Dihydroceramide + 2 Ferrocytochrome b5 + Oxygen + 2 H+ <=> Phytoceramide + 2 Ferricytochrome b5 + H2O (R06526, EC 1.14.18.5). Catalysed by sphinganine C4-monooxygenase: 103950829, 103931957, 103936723, 103953953.
- N-Acylsphingosine => Ceramide 1-phosphate. ATP + N-Acylsphingosine <=> ADP + Ceramide 1-phosphate (R01495, EC 2.7.1.138). Catalysed by ceramide kinase: 103952751.
- Digalactosylceramide => Galactosylceramide. Digalactosylceramide + H2O <=> Galactosylceramide + D-Galactose (R04019, EC 3.2.1.22). Catalysed by alpha-galactosidase: 103926602, 103942807, 103942444, 103953796, 103943123, 103953750, 103943279.
- Glucosylceramide => N-Acylsphingosine. Glucosylceramide + H2O <=> D-Glucose + N-Acylsphingosine (R01498, EC 3.2.1.45). Catalysed by non-lysosomal glucosylceramidase: 103942371, 103946388, 103933391, 103963515, 103965069.
- Lactosylceramide => Glucosylceramide. Lactosylceramide + H2O <=> Glucosylceramide + D-Galactose (R03355, EC 3.2.1.23). Catalysed by beta-galactosidase: 103933119.
- Gangliotriaosylceramide-II3 sulfate => Lactosylceramide sulfate. Gangliotriaosylceramide-II3 sulfate + H2O <=> Lactosylceramide sulfate + N-Acetyl-D-galactosamine (R12963, EC 3.2.1.52). Catalysed by hexosaminidase: 103928564, 103948369, 103930002, 103954935.
- Globoside => alpha-D-Galactosyl-(1->4)-beta-D-galactosyl-(1->4)-beta-D-glucosyl-(1<->1)-ceramide. alpha-D-Galactosyl-(1->4)-beta-D-galactosyl-(1->4)-beta-D-glucosyl-(1<->1)-ceramide + N-Acetyl-D-galactosamine <=> Globoside + H2O (R04184, EC 3.2.1.52). Catalysed by hexosaminidase: 103928564, 103948369, 103930002, 103954935.
- alpha-D-Galactosyl-(1->4)-beta-D-galactosyl-(1->4)-beta-D-glucosyl-(1<->1)-ceramide => Lactosylceramide. alpha-D-Galactosyl-(1->4)-beta-D-galactosyl-(1->4)-beta-D-glucosyl-(1<->1)-ceramide + H2O <=> D-Galactose + Lactosylceramide (R03618, EC 3.2.1.22). Catalysed by alpha-galactosidase: 103926602, 103942807, 103942444, 103953796, 103943123, 103953750, 103943279.
- D-Galactosyl-N-acetyl-D-galactosaminyl-(N-acetylneuraminyl)-D-galactosyl-D-glucosylceramide => N-Acetyl-D-galactosaminyl-(N-acetylneuraminyl)-D-galactosyl-D-glucosylceramide. D-Galactosyl-N-acetyl-D-galactosaminyl-(N-acetylneuraminyl)-D-galactosyl-D-glucosylceramide + H2O <=> N-Acetyl-D-galactosaminyl-(N-acetylneuraminyl)-D-galactosyl-D-glucosylceramide + D-Galactose (R04633, EC 3.2.1.23). Catalysed by beta-galactosidase: 103933119.
- N-Acetyl-D-galactosaminyl-(N-acetylneuraminyl)-D-galactosyl-D-glucosylceramide => GM3. N-Acetyl-D-galactosaminyl-(N-acetylneuraminyl)-D-galactosyl-D-glucosylceramide + H2O <=> GM3 + N-Acetyl-D-galactosamine (R04586, EC 3.2.1.52). Catalysed by hexosaminidase: 103928564, 103948369, 103930002, 103954935.
- GA1 => GA2. GA1 + H2O <=> GA2 + D-Galactose (R05112, EC 3.2.1.23). Catalysed by beta-galactosidase: 103933119.
- GA2 => Lactosylceramide. GA2 + H2O <=> Lactosylceramide + N-Acetyl-D-galactosamine (R03492, EC 3.2.1.52). Catalysed by hexosaminidase: 103928564, 103948369, 103930002, 103954935.
- D-Glucosylsphingosine => Sphingosine. D-Glucosylsphingosine + H2O <=> D-Glucose + Sphingosine (R13178, EC 3.2.1.45). Catalysed by non-lysosomal glucosylceramidase: 103942371, 103946388, 103933391, 103963515, 103965069.

[Other genes on the map]
- 103961185: prosaposin [K12382]

[Modules complete in this genome]
- Sphingosine biosynthesis (M00099)
- Sphingosine degradation (M00100)
- Ceramide biosynthesis (M00094)
